One subsystem of EMBL GEMs Cobetia marina JCM 21022, a genome-scale metabolic model of Cobetia marina JCM 21022: 51 reactions and 27 genes.
The model file names no subsystems; reactions are grouped by the subsystem or pathway that their identifiers have in BiGG, VMH, KEGG or MetaCyc, so a group may be only a fragment of its pathway.

- Butanoyl-CoA + Flavin adenine dinucleotide oxidized <=> Crotonoyl-CoA + Flavin adenine dinucleotide reduced in the cytosol. Acyl-CoA dehydrogenase (butanoyl-CoA) (EC 1.3.99.3), encoded by BFX80_RS02820 or BFX80_RS04900 or BFX80_RS14325 or BFX80_RS14690.
- (S)-3-Hydroxybutanoyl-CoA <=> Crotonoyl-CoA + H2O in the cytosol. 3-hydroxyacyl-CoA dehydratase (3-hydroxybutanoyl-CoA) (EC 4.2.1.55), encoded by fadB or BFX80_RS02350 or WP_084208536.1.
- Flavin adenine dinucleotide oxidized + Hexanoyl-CoA (n-C6:0CoA) <=> Flavin adenine dinucleotide reduced + Trans-Hex-2-enoyl-CoA in the cytosol. Acyl-CoA dehydrogenase (hexanoyl-CoA) (EC 1.3.99.3), encoded by BFX80_RS02820 or BFX80_RS04900 or BFX80_RS14325 or BFX80_RS14690.
- (S)-3-Hydroxyhexanoyl-CoA <=> H2O + Trans-Hex-2-enoyl-CoA in the cytosol. 3-hydroxyacyl-CoA dehydratase (3-hydroxyhexanoyl-CoA) (EC 4.2.1.74), encoded by fadB or BFX80_RS04905 or BFX80_RS02350 or WP_084208536.1.
- Flavin adenine dinucleotide oxidized + Octanoyl-CoA (n-C8:0CoA) <=> Flavin adenine dinucleotide reduced + Trans-Oct-2-enoyl-CoA in the cytosol. Acyl-CoA dehydrogenase (octanoyl-CoA) (EC 1.3.99.3), encoded by BFX80_RS02820 or BFX80_RS04900 or BFX80_RS14325 or BFX80_RS14690.
- (S)-3-Hydroxyoctanoyl-CoA <=> H2O + Trans-Oct-2-enoyl-CoA in the cytosol. 3-hydroxyacyl-CoA dehydratase (3-hydroxyoctanoyl-CoA) (EC 4.2.1.74), encoded by fadB or BFX80_RS04905 or BFX80_RS02350 or WP_084208536.1.
- Dodecanoyl-CoA (n-C12:0CoA) + Flavin adenine dinucleotide oxidized => Trans-Dodec-2-enoyl-CoA + Flavin adenine dinucleotide reduced in the cytosol. Acyl-CoA dehydrogenase (dodecanoyl-CoA) (EC 1.3.99.3), encoded by BFX80_RS02820 or BFX80_RS04900 or BFX80_RS14325 or BFX80_RS14690.
- (S)-3-Hydroxydodecanoyl-CoA <=> Trans-Dodec-2-enoyl-CoA + H2O in the cytosol. 3-hydroxyacyl-CoA dehydratase (3-hydroxydodecanoyl-CoA) (EC 4.2.1.74), encoded by fadB or BFX80_RS02350 or WP_084208536.1.
- Flavin adenine dinucleotide oxidized + Tetradecanoyl-CoA (n-C14:0CoA) <=> Flavin adenine dinucleotide reduced + Trans-Tetradec-2-enoyl-CoA in the cytosol. Acyl-CoA dehydrogenase (tetradecanoyl-CoA) (EC 1.3.99.3), encoded by BFX80_RS02820 or BFX80_RS04900 or BFX80_RS14325 or BFX80_RS14690.
- Tetradecenoyl-CoA (n-C14:1CoA) <=> Trans-Tetradec-2-enoyl-CoA in the cytosol. 3-cis-2-trans-enoyl-CoA isomerase (EC 5.3.3.8), encoded by BFX80_RS02350 or WP_084208536.1 or BFX80_RS08870.
- (S)-3-Hydroxytetradecanoyl-CoA <=> H2O + Trans-Tetradec-2-enoyl-CoA in the cytosol. 3-hydroxyacyl-CoA dehydratase (3-hydroxytetradecanoyl-CoA) (EC 4.2.1.74), encoded by fadB or BFX80_RS04905 or BFX80_RS02350 or WP_084208536.1.
- Flavin adenine dinucleotide oxidized + Stearoyl-CoA (n-C18:0CoA) <=> Flavin adenine dinucleotide reduced + Trans-Octadec-2-enoyl-CoA in the cytosol. Acyl-CoA dehydrogenase (octadecanoyl-CoA), encoded by BFX80_RS02820 or BFX80_RS04900 or BFX80_RS14325 or BFX80_RS14690.
- Octadecenoyl-CoA (n-C18:1CoA) <=> Trans-Octadec-2-enoyl-CoA in the cytosol. 3-cis-2-trans-enoyl-CoA isomerase (EC 5.3.3.8), encoded by BFX80_RS02350 or WP_084208536.1 or BFX80_RS08870.
- (S)-3-Hydroxyoctadecanoyl-CoA <=> H2O + Trans-Octadec-2-enoyl-CoA in the cytosol. 3-hydroxyacyl-CoA dehydratase (3-hydroxyoctadecanoyl-CoA) (EC 4.2.1.134), encoded by BFX80_RS02350 or WP_084208536.1.
- Hexadecenoyl-CoA (n-C16:1CoA) <=> Trans-Hexadec-2-enoyl-CoA in the cytosol. 3-cis-2-trans-enoyl-CoA isomerase (EC 5.3.3.8), encoded by BFX80_RS02350 or WP_084208536.1 or BFX80_RS08870.
- Flavin adenine dinucleotide oxidized + Palmitoyl-CoA (n-C16:0CoA) <=> Flavin adenine dinucleotide reduced + Trans-Hexadec-2-enoyl-CoA in the cytosol. Acyl-CoA dehydrogenase (hexadecanoyl-CoA) (EC 1.3.99.3), encoded by BFX80_RS02820 or BFX80_RS04900 or BFX80_RS14325 or BFX80_RS14690.
- (S)-3-Hydroxyhexadecanoyl-CoA <=> H2O + Trans-Hexadec-2-enoyl-CoA in the cytosol. 3-hydroxyacyl-CoA dehydratase (3-hydroxyhexadecanoyl-CoA) (EC 4.2.1.74), encoded by fadB or BFX80_RS04905 or BFX80_RS02350 or WP_084208536.1.
- 2 Acetyl-CoA <=> Acetoacetyl-CoA + Coenzyme A in the cytosol. Acetyl-CoA C-acetyltransferase (EC 2.3.1.9), encoded by fadA or BFX80_RS16760.
- Acetoacetyl-CoA + H+ + Nicotinamide adenine dinucleotide - reduced <=> (S)-3-Hydroxybutanoyl-CoA + Nicotinamide adenine dinucleotide in the cytosol. 3-hydroxyacyl-CoA dehydrogenase (acetoacetyl-CoA) (EC 1.1.1.35), encoded by BFX80_RS07320.
- (S)-3-Hydroxybutanoyl-CoA + Nicotinamide adenine dinucleotide => Acetoacetyl-CoA + H+ + Nicotinamide adenine dinucleotide - reduced in the cytosol. 3-hydroxyacyl-CoA dehydrogenase (acetoacetyl-CoA) (EC 1.1.1.35), encoded by fadB or BFX80_RS08870 or BFX80_RS14695.
- Acetoacetyl-CoA + Coenzyme A => 2 Acetyl-CoA in the cytosol. 3-ketoacyl-CoA thiolase (EC 2.3.1.9), encoded by fadA or BFX80_RS14710.
- Acetyl-CoA + Butanoyl-CoA <=> 3-Oxohexanoyl-CoA + Coenzyme A in the cytosol. Acetyl-CoA C-acyltransferase (butanoyl-CoA) (r) (EC 2.3.1.9), encoded by fadA.
- 3-Oxohexanoyl-CoA + H+ + Nicotinamide adenine dinucleotide - reduced <=> (S)-3-Hydroxyhexanoyl-CoA + Nicotinamide adenine dinucleotide in the cytosol. 3-hydroxyacyl-CoA dehydrogenase (3-oxohexanoyl-CoA) (EC 1.1.1.35), encoded by BFX80_RS07320.
- (S)-3-Hydroxyhexanoyl-CoA + Nicotinamide adenine dinucleotide => 3-Oxohexanoyl-CoA + H+ + Nicotinamide adenine dinucleotide - reduced in the cytosol. 3-hydroxyacyl-CoA dehydrogenase (3-oxohexanoyl-CoA) (EC 1.1.1.35), encoded by fadB or BFX80_RS08870 or BFX80_RS14695.
- Acetyl-CoA + Hexanoyl-CoA (n-C6:0CoA) <=> 3-Oxooctanoyl-CoA + Coenzyme A in the cytosol. Acetyl-CoA C-acyltransferase (hexanoyl-CoA) (r) (EC 2.3.1.9), encoded by fadA.
- 3-Oxooctanoyl-CoA + H+ + Nicotinamide adenine dinucleotide - reduced <=> (S)-3-Hydroxyoctanoyl-CoA + Nicotinamide adenine dinucleotide in the cytosol. 3-hydroxyacyl-CoA dehydrogenase (3-oxooctanoyl-CoA) (EC 1.1.1.35), encoded by BFX80_RS07320.
- (S)-3-Hydroxyoctanoyl-CoA + Nicotinamide adenine dinucleotide => 3-Oxooctanoyl-CoA + H+ + Nicotinamide adenine dinucleotide - reduced in the cytosol. 3-hydroxyacyl-CoA dehydrogenase (3-oxooctanoyl-CoA) (EC 1.1.1.35), encoded by fadB or BFX80_RS08870 or BFX80_RS14695.
- Acetyl-CoA + Octanoyl-CoA (n-C8:0CoA) <=> 3-Oxodecanoyl-CoA + Coenzyme A in the cytosol. Acetyl-CoA C-acyltransferase (octanoyl-CoA) (r) (EC 2.3.1.9), encoded by fadA.
- 3-Oxodecanoyl-CoA + H+ + Nicotinamide adenine dinucleotide - reduced <=> (S)-3-Hydroxydecanoyl-CoA + Nicotinamide adenine dinucleotide in the cytosol. 3-hydroxyacyl-CoA dehydrogenase (3-oxodecanoyl-CoA) (EC 1.1.1.35), encoded by BFX80_RS07320.
- (S)-3-Hydroxydecanoyl-CoA <=> Trans-Dec-2-enoyl-CoA + H2O in the cytosol. 3-hydroxyacyl-CoA dehydratase (3-hydroxydecanoyl-CoA) (EC 4.2.1.74), encoded by fadB or BFX80_RS04905 or BFX80_RS02350 or WP_084208536.1.
- Decanoyl-CoA (n-C10:0CoA) + Flavin adenine dinucleotide oxidized <=> Trans-Dec-2-enoyl-CoA + Flavin adenine dinucleotide reduced in the cytosol. Acyl-CoA dehydrogenase (decanoyl-CoA) (EC 1.3.99.3), encoded by BFX80_RS02820 or BFX80_RS04900 or BFX80_RS14325 or BFX80_RS14690.
- (S)-3-Hydroxydecanoyl-CoA + Nicotinamide adenine dinucleotide => 3-Oxodecanoyl-CoA + H+ + Nicotinamide adenine dinucleotide - reduced in the cytosol. 3-hydroxyacyl-CoA dehydrogenase (3-oxodecanoyl-CoA) (EC 1.1.1.35), encoded by fadB or BFX80_RS08870 or BFX80_RS14695.
- Acetyl-CoA + Dodecanoyl-CoA (n-C12:0CoA) <=> 3-Oxotetradecanoyl-CoA + Coenzyme A in the cytosol. Acetyl-CoA C-acyltransferase (dodecanoyl-CoA) (r) (EC 2.3.1.9), encoded by fadA.
- 3-Oxotetradecanoyl-CoA + H+ + Nicotinamide adenine dinucleotide - reduced <=> (S)-3-Hydroxytetradecanoyl-CoA + Nicotinamide adenine dinucleotide in the cytosol. 3-hydroxyacyl-CoA dehydrogenase (3-oxotetradecanoyl-CoA) (EC 1.1.1.35), encoded by BFX80_RS07320.
- (S)-3-Hydroxytetradecanoyl-CoA + Nicotinamide adenine dinucleotide => 3-Oxotetradecanoyl-CoA + H+ + Nicotinamide adenine dinucleotide - reduced in the cytosol. 3-hydroxyacyl-CoA dehydrogenase (3-oxotetradecanoyl-CoA) (EC 1.1.1.35), encoded by fadB or BFX80_RS08870 or BFX80_RS14695.
- Acetyl-CoA + Tetradecanoyl-CoA (n-C14:0CoA) <=> 3-Oxohexadecanoyl-CoA + Coenzyme A in the cytosol. Acetyl-CoA C-acyltransferase (tetradecanoyl-CoA) (r) (EC 2.3.1.9), encoded by fadA.
- 3-Oxohexadecanoyl-CoA + H+ + Nicotinamide adenine dinucleotide - reduced <=> (S)-3-Hydroxyhexadecanoyl-CoA + Nicotinamide adenine dinucleotide in the cytosol. 3-hydroxyacyl-CoA dehydrogenase (3-oxohexadecanoyl-CoA) (EC 1.1.1.35), encoded by BFX80_RS07320.
- (S)-3-Hydroxyhexadecanoyl-CoA + Nicotinamide adenine dinucleotide => 3-Oxohexadecanoyl-CoA + H+ + Nicotinamide adenine dinucleotide - reduced in the cytosol. 3-hydroxyacyl-CoA dehydrogenase (3-oxohexadecanoyl-CoA) (EC 1.1.1.35), encoded by fadB or BFX80_RS08870 or BFX80_RS14695.
- 3-Oxooctadecanoyl-CoA + Coenzyme A <=> Acetyl-CoA + Palmitoyl-CoA (n-C16:0CoA) in the cytosol. Acetyl-CoA acyltransferase (hexadecanoyl-CoA), (r), encoded by fadA.
- Acetyl-CoA + ATP + Bicarbonate => ADP + H+ + Malonyl-CoA + Phosphate in the cytosol. Acetyl-CoA carboxylase (EC 6.4.1.2), encoded by accC and accB and accD and accA.
- Acyl carrier protein + Malonyl-CoA <=> Coenzyme A + Malonyl-[acyl-carrier protein] in the cytosol. Malonyl-CoA-ACP transacylase (EC 2.3.1.86), encoded by fabD or (acpP and fabD).
- Acetyl-ACP + H+ + Malonyl-[acyl-carrier protein] => Acyl carrier protein + Acetoacetyl-ACP + CO2 in the cytosol. Beta-ketoacyl-ACP synthase (EC 2.3.1.86), encoded by fabF or fabB or BFX80_RS03855 or BFX80_RS14760 or BFX80_RS02065.
- Acyl carrier protein + Acetyl-CoA <=> Acetyl-ACP + Coenzyme A in the cytosol. Acetyl-CoA ACP transacylase (EC 2.3.1.86), encoded by fabB or BFX80_RS03855 or BFX80_RS14760 or BFX80_RS02065.
- Acetyl-CoA + H+ + Malonyl-[acyl-carrier protein] => Acetoacetyl-ACP + CO2 + Coenzyme A in the cytosol. Beta-ketoacyl-ACP synthase (2) (EC 2.3.1.180), encoded by BFX80_RS03855 or BFX80_RS14760.
- Dodecanoyl-ACP (n-C12:0ACP) + 2 H+ + Malonyl-[acyl-carrier protein] + Nicotinamide adenine dinucleotide phosphate - reduced => (R)-3-Hydroxytetradecanoyl-[acyl-carrier protein] + Acyl carrier protein + CO2 + Nicotinamide adenine dinucleotide phosphate in the cytosol. 3-hydroxy-myristoyl-ACP synthesis, encoded by (fabF and phbB) or (fabB and phbB).
- H+ + Malonyl-[acyl-carrier protein] => Acetyl-ACP + CO2 in the cytosol. Malonyl-ACP decarboxylase (EC 4.1.1.87), encoded by fabB or BFX80_RS03855 or BFX80_RS03870 or BFX80_RS14760.
- 3-Oxododecanoyl-CoA + Coenzyme A => Acetyl-CoA + Decanoyl-CoA (n-C10:0CoA) in the cytosol. Acetyl-CoA C-acyltransferase (decanoyl-CoA) (r) (EC 2.3.1.9), encoded by fadA.
- 3-Oxododecanoyl-CoA + H+ + Nicotinamide adenine dinucleotide - reduced <=> (S)-3-Hydroxydodecanoyl-CoA + Nicotinamide adenine dinucleotide in the cytosol. 3-hydroxyacyl-CoA dehydrogenase (3-oxododecanoyl-CoA) (EC 1.1.1.35), encoded by BFX80_RS07320.
- (S)-3-Hydroxydodecanoyl-CoA + Nicotinamide adenine dinucleotide => 3-Oxododecanoyl-CoA + H+ + Nicotinamide adenine dinucleotide - reduced in the cytosol. 3-hydroxyacyl-CoA dehydrogenase (3-oxododecanoyl-CoA) (EC 1.1.1.35), encoded by fadB or BFX80_RS08870 or BFX80_RS14695.
- 3-Oxooctadecanoyl-CoA + H+ + Nicotinamide adenine dinucleotide - reduced <=> (S)-3-Hydroxyoctadecanoyl-CoA + Nicotinamide adenine dinucleotide in the cytosol. 3-hydroxyacyl-CoA dehydrogenase (3-oxooctadecanoyl-CoA), peroxisomal (EC 1.1.1.35), encoded by BFX80_RS07320.
- (S)-3-Hydroxyoctadecanoyl-CoA + Nicotinamide adenine dinucleotide => 3-Oxooctadecanoyl-CoA + H+ + Nicotinamide adenine dinucleotide - reduced in the cytosol. 3-hydroxyacyl-CoA dehydrogenase (3-oxooctadecanoyl-CoA) (EC 1.1.1.35), encoded by BFX80_RS08870.

Subsystem: Membrane Lipid Metabolism